Photosynthesis > calvin cycle > ribulose-1,5-bisphosphat carboxylase/oxygenase (RuBisCo) activity > RuBisCo regulation > rbcL-mRNA stability factor (MRL1)
Ceratophyllum demersum, MapMan bin assignment (PLAZA 5.0)

Identifier: 1.2.1.3.5
Parent bin: Photosynthesis > calvin cycle > ribulose-1,5-bisphosphat carboxylase/oxygenase (RuBisCo) activity > RuBisCo regulation

Genes assigned to this bin (3):
- CDE09G0259
- CDE09G0530
- CDE09G0717
